# Biosynthesis of unsaturated fatty acids - Corynebacterium silvaticum
KEGG pathway csil01040
Organism: Corynebacterium silvaticum (Prokaryotes > Bacteria > Actinomycetota > Corynebacterium)
Derived from the reference map by orthology, which does not show that the pathway is active here.
Class: Metabolism > Lipid metabolism

Reactions
* Palmitoyl-CoA => Hexadecanoic acid. Palmitoyl-CoA + H2O <=> CoA + Hexadecanoic acid (R01274, EC 3.1.2.20). Catalysed by acyl-CoA thioesterase II: CBE74_06935.
* Links Stearoyl-CoA and Oleoyl-CoA. Stearoyl-CoA + NADPH + H+ + Oxygen <=> Oleoyl-CoA + NADP+ + 2 H2O (R12048, EC 1.14.19.-). Catalysed by NADPH-dependent stearoyl-CoA 9-desaturase: CBE74_03140; stearoyl-CoA 9-desaturase NADPH oxidoreductase: CBE74_03135.
